UMP biosynthesis via de novo pathway in Rhizobium altiplani

Class: Pyrimidine metabolism. Proteins placed by automatic annotation (unreviewed entries).

Sub-pathway: (S)-dihydroorotate from bicarbonate
Step 1 of 3: carbamoyl-phosphate synthase (glutamine-hydrolyzing) (EC 6.3.5.5); glutaminase (EC 3.5.1.2). Genes: carA (AS026_14970, A0A109JD85)
  hydrogencarbonate + L-glutamine + 2 ATP + H2O = carbamoyl phosphate + L-glutamate + 2 ADP + phosphate + 2 H(+) [RHEA:18633]
  L-glutamine + H2O = L-glutamate + NH4(+) [RHEA:15889]
Step 1 of 3: carbamoyl-phosphate synthase (glutamine-hydrolyzing) (EC 6.3.5.5); carbamoyl-phosphate synthase (ammonia) (EC 6.3.4.16). Genes: carB (AS026_15020, A0A109JD57)
  hydrogencarbonate + L-glutamine + 2 ATP + H2O = carbamoyl phosphate + L-glutamate + 2 ADP + phosphate + 2 H(+) [RHEA:18633]
  hydrogencarbonate + NH4(+) + 2 ATP = carbamoyl phosphate + 2 ADP + phosphate + 2 H(+) [RHEA:18029]
Step 2 of 3: aspartate carbamoyltransferase (EC 2.1.3.2). Genes: pyrB (AS026_37180, A0A109JVI4)
  carbamoyl phosphate + L-aspartate = N-carbamoyl-L-aspartate + phosphate + H(+) [RHEA:20013]
Step 3 of 3: dihydroorotase (EC 3.5.2.3). Genes: pyrC (AS026_15375, A0A120FHQ9)
  (S)-dihydroorotate + H2O = N-carbamoyl-L-aspartate + H(+) [RHEA:24296]

Sub-pathway: orotate from (S)-dihydroorotate (quinone route)
Step 1 of 1: dihydroorotate dehydrogenase (quinone) (EC 1.3.5.2). Genes: pyrD (AS026_01745, A0A109J9L4)
  (S)-dihydroorotate + a quinone = orotate + a quinol [RHEA:30187]

Sub-pathway: UMP from orotate
Step 1 of 2: orotate phosphoribosyltransferase (EC 2.4.2.10). Genes: pyrE (AS026_15355, A0A109JCC7)
  orotidine 5'-phosphate + diphosphate = orotate + 5-phospho-alpha-D-ribose 1-diphosphate [RHEA:10380]
Step 2 of 2: orotidine-5'-phosphate decarboxylase (EC 4.1.1.23). Genes: pyrF (AS026_09340, A0A109JKA5)
  orotidine 5'-phosphate + H(+) = UMP + CO2 [RHEA:11596]
